A KEGG organism pathway
Organism: Panthera leo (lion) (Eukaryotes > Animals > Mammals > Carnivora)
Genes are placed on KEGG's reference pathway by orthology. The organism may not use every step.

Interactions and regulation (reference wiring, genes placed by orthology)
  Key: -> activation, -| inhibition, => induced expression, =| repressed expression, --- binding, -+- dissociation, ..> indirect effect, -/- lost interaction, ... state change.
  GABRA1 group (GABRA1, GABRA6, GABRA2, GABRA4, GABRA5, GABRB2, GABRB1, GABRB3, GABRD, GABRG1, GABRG3, GABRG2, GABRP) --- PLCL1
  GABRA1 group --- HAP1
  GABARAP/GABARAPL2/GABARAPL1 --- GABRA1 group
  GABRA1 group --- NSF
  4-Aminobutanoate -> GABBR2/GABBR1; GABRA1 group; GABRR1/GABRR3/122219098 [GABRR]
  GABBR2/GABBR1 -> GNAI1 group (GNAI1, GNAI2, GNAI3, GNAO1, GNB1, GNB2, GNB5, GNG3, GNG4, GNG7, GNG8, GNG10, GNG11, GNG14, GNG12, GNG13, GNGT1, GNGT2, 122201058 [GNG3])
  GNAI1 group -| ADCY1 group (ADCY1, ADCY2, ADCY3, ADCY4, ADCY5, ADCY6, ADCY7, ADCY8, ADCY9); CACNA1A/CACNA1B
  ADCY1 group -> 3',5'-Cyclic AMP
  3',5'-Cyclic AMP -> PRKACA/PRKACB
  GABRA1 group --- GPHN
  GNAI1 group -> KCNJ6
  GNAI1 group -| CACNA1A group (CACNA1A, CACNA1B, CACNA1C, CACNA1D, CACNA1S)

Genes
  GLS2 (122224705): glutaminase [K01425; EC 3.5.1.2]
  GLS (122226403): glutaminase [K01425; EC 3.5.1.2]
  122203156: glutamate decarboxylase [K01580; EC 4.1.1.15]
  GAD2 (122225512): glutamate decarboxylase [K01580; EC 4.1.1.15]
  GAD1 (122227867): glutamate decarboxylase [K01580; EC 4.1.1.15]
  122211249: glutamine synthetase [K01915; EC 6.3.1.2]
  GLUL (122211577): glutamine synthetase [K01915; EC 6.3.1.2]
  PRKCA (122207303): classical protein kinase C alpha type [K02677; EC 2.7.11.13]
  CACNA1A (122213076): voltage-dependent calcium channel P/Q type alpha-1A [K04344]
  PRKACA (122214051): protein kinase A [K04345; EC 2.7.11.11]
  PRKACB (122227724): protein kinase A [K04345; EC 2.7.11.11]
  GNG14 (122214003): guanine nucleotide-binding protein G(I)/G(S)/G(O) subunit gamma-12 [K04347]
  GNG12 (122227540): guanine nucleotide-binding protein G(I)/G(S)/G(O) subunit gamma-12 [K04347]
  GNAO1 (122209035): guanine nucleotide-binding protein G(o) subunit alpha [K04534]
  GNB1 (122226813): guanine nucleotide-binding protein G(I)/G(S)/G(T) subunit beta-1 [K04536]
  GNB2 (122209485): guanine nucleotide-binding protein G(I)/G(S)/G(T) subunit beta-2 [K04537]
  GNB5 (122222027): guanine nucleotide-binding protein subunit beta-5 [K04539]
  GNG3 (122199593): guanine nucleotide-binding protein G(I)/G(S)/G(O) subunit gamma-3 [K04540]
  122201058: guanine nucleotide-binding protein G(I)/G(S)/G(O) subunit gamma-3 [K04540]
  GNG4 (122202528): guanine nucleotide-binding protein G(I)/G(S)/G(O) subunit gamma-4 [K04541]
  GNG7 (122213725): guanine nucleotide-binding protein G(I)/G(S)/G(O) subunit gamma-7 [K04543]
  GNG8 (122208629): guanine nucleotide-binding protein G(I)/G(S)/G(O) subunit gamma-8 [K04544]
  GNG10 (122204702): guanine nucleotide-binding protein G(I)/G(S)/G(O) subunit gamma-10 [K04545]
  GNG11 (122213473): guanine nucleotide-binding protein G(I)/G(S)/G(O) subunit gamma-11 [K04546]
  GNG13 (122209965): guanine nucleotide-binding protein G(I)/G(S)/G(O) subunit gamma-13 [K04547]
  GNGT1 (122207754): guanine nucleotide-binding protein G(T) subunit gamma-T1 [K04548]
  GNGT2 (122206302): guanine nucleotide-binding protein G(I)/G(S)/G(O) subunit gamma-T2 [K04549]
  GABBR2 (122204568): gamma-aminobutyric acid type B receptor [K04615]
  GABBR1 (122219317): gamma-aminobutyric acid type B receptor [K04615]
  GNAI1 (122206866): guanine nucleotide-binding protein G(i) subunit alpha [K04630]
  GNAI2 (122214373): guanine nucleotide-binding protein G(i) subunit alpha [K04630]
  GNAI3 (122228292): guanine nucleotide-binding protein G(i) subunit alpha [K04630]
  HAP1 (122205876): huntingtin-associated protein 1 [K04647]
  CACNA1B (122204628): voltage-dependent calcium channel N type alpha-1B [K04849]
  CACNA1C (122224071): voltage-dependent calcium channel L type alpha-1C [K04850]
  CACNA1D (122213106): voltage-dependent calcium channel L type alpha-1D [K04851]
  CACNA1S (122212066): voltage-dependent calcium channel L type alpha-1S [K04857]
  KCNJ6 (122198453): potassium inwardly-rectifying channel subfamily J member 6 [K05000]
  SLC6A1 (122203778): solute carrier family 6 (neurotransmitter transporter, GABA) member 1 [K05034]
  SLC6A11 (122203773): solute carrier family 6 (neurotransmitter transporter, GABA) member 11 [K05044]
  SLC6A12 (122224098): solute carrier family 6 (neurotransmitter transporter, betaine/GABA) member 12 [K05045]
  SLC6A13 (122224097): solute carrier family 6 (neurotransmitter transporter, GABA) member 13 [K05046]
  GABRA1 (122201507): gamma-aminobutyric acid receptor subunit alpha [K05175]
  GABRA6 (122201523): gamma-aminobutyric acid receptor subunit alpha [K05175]
  GABRA2 (122217169): gamma-aminobutyric acid receptor subunit alpha [K05175]
  GABRA4 (122218267): gamma-aminobutyric acid receptor subunit alpha [K05175]
  GABRA5 (122221728): gamma-aminobutyric acid receptor subunit alpha [K05175]
  GABRB2 (122201539): gamma-aminobutyric acid receptor subunit beta [K05181]
  GABRB1 (122218263): gamma-aminobutyric acid receptor subunit beta [K05181]
  GABRB3 (122221729): gamma-aminobutyric acid receptor subunit beta [K05181]
  GABRD (122227741): gamma-aminobutyric acid receptor subunit delta [K05184]
  GABRG1 (122217170): gamma-aminobutyric acid receptor subunit gamma [K05186]
  GABRG3 (122221731): gamma-aminobutyric acid receptor subunit gamma [K05186]
  GABRG2 (122224978): gamma-aminobutyric acid receptor subunit gamma [K05186]
  GABRP (122224702): gamma-aminobutyric acid receptor subunit pi [K05189]
  122219098: gamma-aminobutyric acid receptor subunit rho [K05190]
  GABRR1 (122220169): gamma-aminobutyric acid receptor subunit rho [K05190]
  GABRR3 (122230005): gamma-aminobutyric acid receptor subunit rho [K05190]
  SRC (122215572): tyrosine-protein kinase Src [K05704; EC 2.7.10.2]
  NSF (122206003): vesicle-fusing ATPase [K06027; EC 3.6.4.6]
  ADCY1 (122205274): adenylate cyclase 1 [K08041; EC 4.6.1.1]
  ADCY2 (122228354): adenylate cyclase 2 [K08042; EC 4.6.1.1]
  ADCY3 (122216552): adenylate cyclase 3 [K08043; EC 4.6.1.1]
  ADCY4 (122222398): adenylate cyclase 4 [K08044; EC 4.6.1.1]
  ADCY5 (122198936): adenylate cyclase 5 [K08045; EC 4.6.1.1]
  ADCY6 (122224489): adenylate cyclase 6 [K08046; EC 4.6.1.1]
  ADCY7 (122207782): adenylate cyclase 7 [K08047; EC 4.6.1.1]
  ADCY8 (122210738): adenylate cyclase 8 [K08048; EC 4.6.1.1]
  ADCY9 (122210318): adenylate cyclase 9 [K08049; EC 4.6.1.1]
  GABARAP (122206625): GABA(A) receptor-associated protein [K08341]
  GABARAPL2 (122207785): GABA(A) receptor-associated protein [K08341]
  GABARAPL1 (122224239): GABA(A) receptor-associated protein [K08341]
  ABAT (122210338): 4-aminobutyrate aminotransferase / (S)-3-amino-2-methylpropionate transaminase [K13524; EC 2.6.1.19, 2.6.1.22]
  SLC38A2 (122224458): solute carrier family 38 (sodium-coupled neutral amino acid transporter), member 2 [K14207]
  SLC38A1 (122224456): solute carrier family 38 (sodium-coupled neutral amino acid transporter), member 1 [K14990]
  SLC32A1 (122215551): solute carrier family 32 (vesicular inhibitory amino acid transporter) [K15015]
  PLCL1 (122226455): inactive phospholipase C-like protein 1 [K15375]
  GPHN (122222842): gephyrin [K15376; EC 2.10.1.1, 2.7.7.75]
  PRKCB (122209806): classical protein kinase C beta type [K19662; EC 2.7.11.13]
  PRKCG (122208515): classical protein kinase C gamma type [K19663; EC 2.7.11.13]
  SLC12A5 (122214888): solute carrier family 12 (potassium/chloride transporter), member 5 [K23967]

Name of this pathway: GABAergic synapse - Panthera leo (lion)
KEGG pathway plez04727
Class: Organismal Systems > Nervous system
